A KEGG organism pathway
Organism: Staphylococcus schweitzeri (Prokaryotes > Bacteria > Bacilli > Staphylococcus)
The steps and any description are KEGG's general ones. This genome's genes are matched to them by orthology.

Reaction sequence 1
(1) Acetyl-CoA <=> Acetyl phosphate. Acetyl-CoA + Orthophosphate <=> CoA + Acetyl phosphate (R00230, EC 2.3.1.8). Catalysed by phosphate acetyltransferase: pta (NCTC13712_00540).
(2) Acetyl phosphate <=> Acetate. ATP + Acetate <=> ADP + Acetyl phosphate (R00315, EC 2.7.2.1). Catalysed by acetate kinase: ackA (NCTC13712_01701).

Reaction sequence 2 (genes listed for only part of it)
(1) Acetyl-CoA => Pyruvate. 2 Reduced ferredoxin + Acetyl-CoA + CO2 + 2 H+ <=> 2 Oxidized ferredoxin + Pyruvate + CoA (R01196, EC 1.2.7.11). Catalysed by 2-oxoglutarate/2-oxoacid ferredoxin oxidoreductase subunit alpha: NCTC13712_01234; 2-oxoglutarate/2-oxoacid ferredoxin oxidoreductase subunit beta: porB (NCTC13712_01235).
(2) Pyruvate => Phosphoenolpyruvate. Reaction R00199 or R00206. No gene is listed for this step.
(3) Phosphoenolpyruvate => Oxaloacetate. Reaction R00345. No gene is listed for this step.
Alternative to steps 2-3: Pyruvate => Oxaloacetate. ATP + Pyruvate + HCO3- <=> ADP + Orthophosphate + Oxaloacetate (R00344, EC 6.4.1.1). Catalysed by pyruvate carboxylase: cfiB_1 (NCTC13712_01059).
(4) Oxaloacetate => (S)-Malate. Reaction R00342. No gene is listed for this step.
(5) (S)-Malate <=> Fumarate. (S)-Malate <=> Fumarate + H2O (R01082, EC 4.2.1.2). Catalysed by fumarate hydratase, class II: fumC (NCTC13712_01840).
(6) Fumarate <=> Succinate. Quinone + Succinate <=> Hydroquinone + Fumarate (R02164, EC 1.3.5.1). Catalysed by succinate dehydrogenase flavoprotein subunit: frdA (NCTC13712_01095); succinate dehydrogenase iron-sulfur subunit: frdB (NCTC13712_01096); succinate dehydrogenase cytochrome b subunit: sdhC (NCTC13712_01094).
(7) Succinate => Succinyl-CoA. ATP + Succinate + CoA <=> ADP + Orthophosphate + Succinyl-CoA (R00405, EC 6.2.1.5). Catalysed by succinyl-CoA synthetase alpha subunit: sucD (NCTC13712_01191); succinyl-CoA synthetase beta subunit: sucC (NCTC13712_01190).
(8) Succinyl-CoA => 2-Oxoglutarate. 2 Reduced ferredoxin + Succinyl-CoA + CO2 + 2 H+ <=> 2 Oxidized ferredoxin + 2-Oxoglutarate + CoA (R01197, EC 1.2.7.11, 1.2.7.3). Catalysed by 2-oxoglutarate/2-oxoacid ferredoxin oxidoreductase subunit alpha: NCTC13712_01234; 2-oxoglutarate/2-oxoacid ferredoxin oxidoreductase subunit beta: porB.
(9) 2-Oxoglutarate => Isocitrate. Isocitrate + NADP+ <=> 2-Oxoglutarate + CO2 + NADPH + H+ (R00267, EC 1.1.1.42). Catalysed by isocitrate dehydrogenase: icd (NCTC13712_01684).
(10) Isocitrate => cis-Aconitate. Isocitrate <=> cis-Aconitate + H2O (R01900, EC 4.2.1.3). Catalysed by aconitate hydratase A / 2-methylisocitrate dehydratase: acnA (NCTC13712_01342).
(11) cis-Aconitate => Citrate. Citrate <=> cis-Aconitate + H2O (R01325, EC 4.2.1.3). Catalysed by aconitate hydratase A / 2-methylisocitrate dehydratase: acnA.
(12) Citrate => (3S)-Citryl-CoA. Reaction R01322. No gene is listed for this step.
(13) (3S)-Citryl-CoA => Oxaloacetate + Acetyl-CoA. Reaction R00354. No gene is listed for this step.

Further reactions
Acetyl-CoA => Malonyl-CoA. ATP + Acetyl-CoA + HCO3- <=> ADP + Orthophosphate + Malonyl-CoA (R00742, EC 6.4.1.2). Catalysed by acetyl-CoA carboxylase, biotin carboxylase subunit: cfiB_2 (NCTC13712_01525), accC (NCTC13712_01600); acetyl-CoA carboxylase carboxyl transferase subunit alpha: accA (NCTC13712_01689); acetyl-CoA carboxylase carboxyl transferase subunit beta: accD (NCTC13712_01690); acetyl-CoA carboxylase biotin carboxyl carrier protein: accB_1 (NCTC13712_01526), accB_2 (NCTC13712_01601).
Acetoacetyl-CoA => Acetyl-CoA. 2 Acetyl-CoA <=> CoA + Acetoacetyl-CoA (R00238, EC 2.3.1.9). Catalysed by acetyl-CoA C-acetyltransferase: NCTC13712_00300, NCTC13712_00527.
Formate + Tetrahydrofolate => 10-Formyltetrahydrofolate. Tetrahydrofolate + Formate + ATP <=> ADP + Orthophosphate + 10-Formyltetrahydrofolate (R00943, EC 6.3.4.3). Catalysed by formate--tetrahydrofolate ligase: fhs (NCTC13712_01724).
10-Formyltetrahydrofolate => 5,10-Methenyltetrahydrofolate. 5,10-Methenyltetrahydrofolate + H2O <=> 10-Formyltetrahydrofolate + H+ (R01655, EC 3.5.4.9). Catalysed by methylenetetrahydrofolate dehydrogenase (NADP+) / methenyltetrahydrofolate cyclohydrolase: folD (NCTC13712_01009).
5,10-Methenyltetrahydrofolate => 5,10-Methylenetetrahydrofolate. 5,10-Methylenetetrahydrofolate + NADP+ <=> 5,10-Methenyltetrahydrofolate + NADPH (R01220, EC 1.5.1.5). Catalysed by methylenetetrahydrofolate dehydrogenase (NADP+) / methenyltetrahydrofolate cyclohydrolase: folD.
Acetate => Acetyl-CoA. ATP + Acetate + CoA <=> AMP + Diphosphate + Acetyl-CoA (R00235, EC 6.2.1.1). Catalysed by acetyl-CoA synthetase: acs (NCTC13712_01725), bclA (NCTC13712_02562).

This pathway is Carbon fixation pathways in prokaryotes - Staphylococcus schweitzeri.
KEGG pathway ssh00720
Class: Metabolism > Energy metabolism

Modules complete in this genome
Phosphate acetyltransferase-acetate kinase pathway, acetyl-CoA => acetate (M00579)
